Organism: Glycine max
Source: MapMan bin assignment (MapMan store resource 533)

Genes assigned to this bin (4):
- LOC100799501 (transcription factor HHO2)
- LOC100789537 (transcription factor HHO3)
- LOC100796683 (transcription factor HHO3)
- LOC100819750 (transcription factor HHO2)

MapMan bin: Nutrient uptake > nitrogen assimilation > nitrate uptake system > transcriptional repressor (NIGT)
Identifier: 25.1.2.3
Parent bin: Nutrient uptake > nitrogen assimilation > nitrate uptake system
